Cell cycle organisation > cell cycle control > cyclin-dependent regulation > cyclin activities > cyclin (CYCB)
Digitaria exilis, MapMan bin assignment (PLAZA 5.0)

Identifier: 13.1.1.1.2
Parent bin: Cell cycle organisation > cell cycle control > cyclin-dependent regulation > cyclin activities

Genes assigned to this bin (9):
Dexi3B01G0020710, Dexi4A01G0024230, Dexi4B01G0023600, Dexi5A01G0013340, Dexi5A01G0030040, Dexi5B01G0013590, Dexi5B01G0030370, Dexi7A01G0015600, Dexi7B01G0016320
